MapMan bin: RNA processing > organelle machinery > pre-mRNA splicing > plastidial RNA splicing
Species: Oropetium thomaeum
Database: MapMan bin assignment (PLAZA 5.0)
Identifier: 16.11.4.1
Parent bin: RNA processing > organelle machinery > pre-mRNA splicing
Child terms with annotated genes: RNA processing > organelle machinery > pre-mRNA splicing > plastidial RNA splicing > group-II intron splicing (14); RNA processing > organelle machinery > pre-mRNA splicing > plastidial RNA splicing > splicing factor (CFM2) (1); RNA processing > organelle machinery > pre-mRNA splicing > plastidial RNA splicing > splicing factor (OTP51) (1); RNA processing > organelle machinery > pre-mRNA splicing > plastidial RNA splicing > splicing factor (OTP70) (1); RNA processing > organelle machinery > pre-mRNA splicing > plastidial RNA splicing > splicing factor (HPE1) (1)

RNA processing > organelle machinery > pre-mRNA splicing > plastidial RNA splicing > group-II intron splicing (14):
Ot_Chr9_g14771, Ot_Chr9_gn39761, Ot_Chr3_g11515, Ot_Chr5_g05129, Ot_Chr3_g18643, Ot_Chr3_g22334, Ot_Chr3_g07039, Ot_Chr1_g02505, Ot_Chr9_g23655, Ot_Chr7_g13579, Ot_Chr1_g04147, Ot_Chr5_g03989, Ot_Chr5_g03837, Ot_Chr3_g22267

RNA processing > organelle machinery > pre-mRNA splicing > plastidial RNA splicing > splicing factor (CFM2) (1):
Ot_Chr6_g22713

RNA processing > organelle machinery > pre-mRNA splicing > plastidial RNA splicing > splicing factor (OTP51) (1):
Ot_Chr1_g19328

RNA processing > organelle machinery > pre-mRNA splicing > plastidial RNA splicing > splicing factor (OTP70) (1):
Ot_Chr4_g23561

RNA processing > organelle machinery > pre-mRNA splicing > plastidial RNA splicing > splicing factor (HPE1) (1):
Ot_Chr1_g09316
